Carbohydrate-active enzymes of one genome, by CAZy family (locus or protein name [GenBank protein]).
Glycoside Hydrolases (GH) in 3 proteins; GlycosylTransferases (GT) in 24 proteins; Carbohydrate Esterases (CE) in 1 proteins; Carbohydrate-Binding Modules (CBM) in 2 proteins

GH23
  RC06_03960 [ALW69258.1]
GH23+CBM50
  RC06_03195 [ALW68248.1]
GHnc
  RC06_07420 [ALW69018.1]
GT2
  RC06_05620 [ALW68684.1]
  RC06_05655 [ALW68691.1]
  RC06_05550 [ALW68672.1]
  RC06_05585 [ALW68679.1]
  RC06_07000 [ALW68940.1]
GT2+CBM47
  RC06_06985 [ALW68938.1]
GT4
  RC06_05555 [ALW68673.1]
  RC06_05545 [ALW68671.1]
  RC06_05535 [ALW68669.1]
GT9
  RC06_05660 [ALW68692.1]
  RC06_05575 [ALW68677.1]
GT19
  RC06_01555 [ALW67940.1]
GT25
  RC06_05640 [ALW68688.1]
GT28
  RC06_05120 [ALW68589.1]
GT30
  RC06_03360 [ALW68279.1]
GT51
  RC06_02575 [ALW68130.1]
GT66
  RC06_05540 [ALW68670.1]
GT82
  RC06_05635 [ALW68687.1]
GT107+GT107
  RC06_06835 [ALW68915.1]
GT119
  RC06_06325 [ALW68820.1]
  RC06_05115 [ALW68588.1]
GTnc
  RC06_06435 [ALW68840.1]
  RC06_07005 [ALW68941.1]
  RC06_05645 [ALW68689.1]
CE11
  RC06_00470 [ALW67747.1]

Name of this entry: Campylobacter jejuni CJ677CC036.